MapMan bin: Cytoskeleton organisation > microfilament network > myosin microfilament-based motor protein activities > myosin adaptor protein (MadB)
Species: Lupinus albus
Database: MapMan bin assignment (PLAZA 5.0)
Identifier: 20.2.4.5
Parent bin: Cytoskeleton organisation > microfilament network > myosin microfilament-based motor protein activities

Genes assigned to this bin (8):
- Lalb_Chr08g0233571
- Lalb_Chr08g0244241
- Lalb_Chr12g0198411
- Lalb_Chr13g0301321
- Lalb_Chr15g0087851
- Lalb_Chr18g0056841
- Lalb_Chr20g0119151
- Lalb_Chr24g0402101
